Glycerophospholipid metabolism in Nocardiopsis composta

Class: Membrane lipid metabolism. Proteins placed by automatic annotation (unreviewed entries).

Member: glycerol-3-phosphate dehydrogenase [NAD(P)(+)] (EC 1.1.1.94); glycerol-3-phosphate dehydrogenase (NAD(+)) (EC 1.1.1.8). Genes: gpsA (HDA36_002635, A0A7W8VDI8)
  sn-glycerol 3-phosphate + NAD(+) = dihydroxyacetone phosphate + NADH + H(+) [RHEA:11092]
  sn-glycerol 3-phosphate + NADP(+) = dihydroxyacetone phosphate + NADPH + H(+) [RHEA:11096]
